L-tryptophan biosynthesis in Oecophyllibacter saccharovorans

Class: Amino-acid biosynthesis. Proteins placed by automatic annotation (unreviewed entries).

Sub-pathway: L-tryptophan from chorismate
Step 1 of 5: anthranilate synthase (EC 4.1.3.27). Genes: trpE (E3202_00870, A0A506UQA0)
  chorismate + L-glutamine = anthranilate + pyruvate + L-glutamate + H(+) [RHEA:21732]
Step 2 of 5: anthranilate phosphoribosyltransferase (EC 2.4.2.18). Genes: trpD (E3202_00880, A0A506UR37)
  N-(5-phospho-beta-D-ribosyl)anthranilate + diphosphate = 5-phospho-alpha-D-ribose 1-diphosphate + anthranilate [RHEA:11768]
Step 3 of 5: phosphoribosylanthranilate isomerase (EC 5.3.1.24). Genes: trpF (E3202_01170, A0A506US05)
  N-(5-phospho-beta-D-ribosyl)anthranilate = 1-(2-carboxyphenylamino)-1-deoxy-D-ribulose 5-phosphate [RHEA:21540]
Step 4 of 5: indole-3-glycerol-phosphate synthase (EC 4.1.1.48). Genes: trpC (E3202_00885, A0A506UQG9)
  1-(2-carboxyphenylamino)-1-deoxy-D-ribulose 5-phosphate + H(+) = (1S,2R)-1-C-(indol-3-yl)glycerol 3-phosphate + CO2 + H2O [RHEA:23476]
Step 5 of 5: tryptophan synthase (EC 4.2.1.20). Genes: trpA (E3202_04075, A0A506URV0), trpB (E3202_04070, A0A506URW4)
  (1S,2R)-1-C-(indol-3-yl)glycerol 3-phosphate + L-serine = D-glyceraldehyde 3-phosphate + L-tryptophan + H2O [RHEA:10532]
